Nucleocytoplasmic transport - Caenorhabditis elegans (nematode)
KEGG pathway cel03013
Organism: Caenorhabditis elegans (nematode) (Eukaryotes > Animals > other Ecdysozoa > Nematodes)
Projected from a reference pathway through KEGG orthologs, so not all of it need apply to this organism.
Class: Genetic Information Processing > Translation

The exchange of molecules between the nucleus and cytoplasm is mediated through nuclear pore complexes (NPCs) embedded in the nuclear envelope. The NPC is composed of highly conserved, distinct structural modules: the inner pore ring, the cytoplasmic and nuclear rings as well as the cytoplasmic filaments and the nuclear basket. Nuclear transport receptors (e.g. importins and exportins) mediate translocation of cargos through the NPC. Cargo proteins harbouring a nuclear export signal (NES) bind to exportins and Ran-GTP to form an export complex in the nucleoplasm. Nuclear export of bulk mRNA is provided by the non-karyopherin transport proteins TAP-p15 in a Ran-GTP-independent manner. Several EJC factors are known to function in mRNA export.

Interactions and regulation:
  ran-1 binds xpo-3.
  ran-1 binds eef-1A.1/eef-1A.2.
  ran-1 binds xpo-1, Y71H2B.2 and ncbp-2/ncbp-1.
  xpo-1 binds npp-14.
  ran-1 binds T25G3.3.
  imb-1 binds F23F1.5.
  T20G5.9 binds rnp-4.
  rnp-4 binds casc-3, mag-1 and F33D11.10/eif-4A3.
  F33D11.10/eif-4A3 binds nxf-1/nxf-2.
  nxf-1/nxf-2 binds nxt-1, thoc-5, aly-1 group (aly-1, C02B10.4, aly-2, aly-3) and smg-4.
  aly-1 group binds hel-1 and thoc-5.
  smg-4 binds mag-1.
  npp-10 binds rae-1.
  rae-1 binds nxf-1/nxf-2.
  npp-20 binds npp-15 and npp-10.
  mel-46 binds smn-1, F10E9.5, smi-1, C24H11.5 and D1007.4.
  eif-3.E group (eif-3.E, egl-45, eif-3.H, eif-3.F, eif-3.G, eif-3.D, eif-3.C, eif-3.J, eif-3.B, eif-3.I) binds eif-1.A/eif-1, C37C3.2 and eif-2beta/eif-2alpha/eif-2gamma.
  eif-2Bgamma group (eif-2Bgamma, eif-2Bepsilon, eif-2Bdelta, eif-2Bbeta, eif-2Balpha) activates eif-2beta/eif-2alpha/eif-2gamma.
  C16C10.4 binds pnn-1, acin-1, rnp-5 and aly-1 group.
  thoc-1 binds thoc-2, thoc-5 and thoc-7.
  npp-11 binds npp-1.
  npp-13 binds npp-3.
  npp-8 binds npp-19.
  npp-18 binds npp-5 and npp-10.
  ubc-9/uev-2 binds smo-1 and npp-9.
  npp-9 binds ran-2.
  smo-1 binds npp-9.
  gex-2 inhibits ife-3 group (ife-3, ife-4, ife-1, ife-2, ife-5) by binding.
  ifg-1 binds ife-3 group and F57B9.3/inf-1.
  pab-2/pab-1 binds pqn-27.
  pqn-27 binds F57B9.3/inf-1.
  C05C10.2/smg-2 binds smg-3.
  smg-3 binds smg-4.

Genes:
  npp-22 (CELE_B0240.4): Nucleoporin ndc-1 [K14315]
  thoc-7 (CELE_B0513.2): THO complex subunit 7 homolog [K13176]
  aly-1 (CELE_C01F6.5): Chromatin target of PRMT1 protein C-terminal domain-containing protein [K12881]
  C02B10.4 (CELE_C02B10.4): RRM domain-containing protein [K12881]
  npp-14 (CELE_C03D6.4): Nuclear pore complex protein 14 [K14317]
  C05C10.2 (CELE_C05C10.2): DNA2/NAM7 helicase-like C-terminal domain-containing protein [K14326; EC 5.6.2.5, 5.6.2.3]
  npp-23 (CELE_C09G9.2): WD_REPEATS_REGION domain-containing protein [K14305]
  nxf-1 (CELE_C15H11.3): Nuclear RNA export factor 1 [K14284]
  nxf-2 (CELE_C15H11.6): Nuclear RNA export factor 2 [K14284]
  thoc-2 (CELE_C16A3.8): THO complex subunit 2 [K12879]
  C16C10.4 (CELE_C16C10.4): putative histone deacetylase complex subunit SAP18 [K14324]
  hel-1 (CELE_C26D10.2): Spliceosome RNA helicase DDX39B homolog [K12812; EC 5.6.2.7]
  ran-2 (CELE_C29E4.3): Ran GTPase-activating protein 2 [K14319]
  npp-15 (CELE_C29E4.4): Nuclear pore complex protein 15 [K14300]
  C35A5.8 (CELE_C35A5.8): Exportin-7 [K18460]
  acin-1 (CELE_C43E11.1): SAP domain-containing protein [K12875]
  xpo-3 (CELE_C49H3.10): Exportin-T [K14288]
  imb-3 (CELE_C53D5.6): Importin N-terminal domain-containing protein [K20222]
  npp-5 (CELE_F07A11.3): Nuclear pore complex protein 5 [K14301]
  rae-1 (CELE_F10G8.3): mRNA export factor rae-1 [K14298]
  aly-2 (CELE_F23B2.6): Chromatin target of PRMT1 protein C-terminal domain-containing protein [K12881]
  F23F1.5 (CELE_F23F1.5): Snurportin-1 [K13151]
  ncbp-2 (CELE_F26A3.2): Nuclear cap-binding protein subunit 2 [K12883]
  imb-1 (CELE_F28B3.8): Importin N-terminal domain-containing protein [K14293]
  rsr-1 (CELE_F28D9.1): PWI domain-containing protein [K13171]
  ubc-9 (CELE_F29B9.6): SUMO-conjugating enzyme UBC9 [K10577]
  eef-1A.1 (CELE_F31E3.5): Elongation factor 1-alpha [K03231]
  ima-3 (CELE_F32E10.4): Importin subunit alpha-3 [K23583]
  thoc-3 (CELE_F32H2.4): WD_REPEATS_REGION domain-containing protein [K12880]
  F33D11.10 (CELE_F33D11.10): RNA helicase [K13025; EC 5.6.2.7]
  ncbp-1 (CELE_F37E3.1): Nuclear cap-binding protein subunit 1 [K12882]
  smg-4 (CELE_F46B6.3): UPF3 domain-containing protein [K14328]
  npp-11 (CELE_F53F10.5): Nsp1_C domain-containing protein [K14306]
  tsr-1 (CELE_F53G2.6): Xpo1 domain-containing protein [K15436]
  npp-6 (CELE_F56A3.3): Nuclear Pore complex Protein [K14303]
  uev-2 (CELE_F56D2.4): UBC core domain-containing protein [K10577]
  npp-9 (CELE_F59A2.1): Nuclear Pore complex Protein [K12172; EC 2.3.2.-]
  ran-1 (CELE_K01G5.4): GTP-binding nuclear protein ran-1 [K07936]
  rnp-5 (CELE_K02F3.11): RRM domain-containing protein [K14325]
  npp-1 (CELE_K07F5.13): Nucleoporin Nup54 alpha-helical domain-containing protein [K14308]
  smo-1 (CELE_K12C11.2): Small ubiquitin-related modifier [K12160]
  npp-3 (CELE_K12D12.2): Nuclear Pore complex Protein [K14310]
  aly-3 (CELE_M18.7): Chromatin target of PRMT1 protein C-terminal domain-containing protein [K12881]
  eef-1A.2 (CELE_R03G5.1): Elongation factor 1-alpha [K03231]
  imb-2 (CELE_R06A4.4): Importin N-terminal domain-containing protein [K18752]
  npp-19 (CELE_R06F6.5): Nucleoporin NUP35 [K14313]
  rnp-4 (CELE_R07E5.14): RNA-binding protein rnp-4 [K12876]
  npp-21 (CELE_R07G3.3): TPR_MLP1_2 domain-containing protein [K09291]
  mag-1 (CELE_R09B3.5): Protein mago nashi homolog [K12877]
  pnn-1 (CELE_R186.7): Pinin/SDK/MemA protein domain-containing protein [K13114]
  npp-2 (CELE_T01G9.4): Nuclear pore complex protein Nup85 [K14304]
  thoc-1 (CELE_T02H6.2): Death domain-containing protein [K12878]
  ddx-19 (CELE_T07D4.4): RNA helicase [K18655; EC 5.6.2.7]
  T20G5.9 (CELE_T20G5.9): Partner of Y14 and mago [K14294]
  npp-12 (CELE_T23H2.1): BIG2 domain-containing protein [K14314]
  T25G3.3 (CELE_T25G3.3): 60S ribosomal export protein NMD3 [K07562]
  casc-3 (CELE_W08E3.2): Protein CASC3 [K14323]
  thoc-5 (CELE_Y32H12A.2): THO complex subunit 5 [K13174]
  npp-25 (CELE_Y37D8A.17): Transmembrane protein 33 homolog [K20724]
  npp-13 (CELE_Y37E3.15): Nuclear pore protein [K14309]
  npp-8 (CELE_Y41D4B.19): Nucleoporin_N domain-containing protein [K14312]
  npp-18 (CELE_Y43F4B.4): Nucleoporin SEH1 [K14299]
  xpo-2 (CELE_Y48G1A.5): Exportin-2 [K18423]
  smg-2 (CELE_Y48G8AL.6): Regulator of nonsense transcripts 1 [K14326; EC 5.6.2.5, 5.6.2.3]
  npp-16 (CELE_Y56A3A.17): Nuclear pore complex protein npp-16 [K14295]
  eif-4A3 (CELE_Y65B4A.6): RNA helicase [K13025; EC 5.6.2.7]
  Y69A2AR.16 (CELE_Y69A2AR.16): Exportin-4 [K25203]
  nxt-1 (CELE_Y71F9AM.5): NTF2-related export protein [K14285]
  Y71H2B.2 (CELE_Y71H2B.2): Phosphorylated adapter RNA export protein [K14291]
  smg-3 (CELE_Y73B6BL.18): MIF4G domain-containing protein [K14327]
  npp-20 (CELE_Y77E11A.13): Protein SEC13 homolog [K14004]
  npp-10 (CELE_ZK328.5): Nuclear pore complex protein Nup98 [K14297]
  xpo-1 (CELE_ZK742.1): Importin N-terminal domain-containing protein [K14290]
